Protein homeostasis > ubiquitin-proteasome system > 26S proteasome > 19S regulatory particle > non-ATPase components > regulatory component RPN10
Coffea canephora, MapMan bin assignment (PLAZA 5.0)

Identifier: 19.2.5.2.2.9
Parent bin: Protein homeostasis > ubiquitin-proteasome system > 26S proteasome > 19S regulatory particle > non-ATPase components

Genes assigned to this bin (1):
- Cc07_g10940
